Protein biosynthesis > ribosome biogenesis > ribosome assembly
Brassica napus, MapMan bin assignment (PLAZA 5.0)

Identifier: 17.1.4
Parent bin: Protein biosynthesis > ribosome biogenesis
Child terms with annotated genes: Protein biosynthesis > ribosome biogenesis > ribosome assembly > ribosomal protein arginine N-methyltransferase (PRMT3) (4)

Protein biosynthesis > ribosome biogenesis > ribosome assembly > ribosomal protein arginine N-methyltransferase (PRMT3) (4):
A03p37560, A05p37090, C03p45550, C05p55520
